EMBL GEMs Prevotella fusca JCM 17724 W1435: Anaplerotic Reactions
Organism: Prevotella fusca JCM 17724 W1435
4 reactions and 3 genes.
The model file names no subsystems; reactions are grouped by the subsystem or pathway that their identifiers have in BiGG, VMH, KEGG or MetaCyc, so a group may be only a fragment of its pathway.

1. Malic enzyme (NADP) (ME2), EC 1.1.1.40
   L-Malate + NADP+ -> CO2 + NADPH + Pyruvate  (cytosol)
   Genes: WP_050696366.1

2. Inorganic diphosphatase (PPA), EC 3.6.1.1
   H2O + Diphosphate -> H+ + 2 Phosphate  (cytosol)
   Genes: WP_025078035.1

3. Inorganic triphosphatase (PPA2), EC 3.6.1.25
   H2O + Inorganic triphosphate -> H+ + Phosphate + Diphosphate  (cytosol)
   Genes: WP_025078035.1

4. Phosphoenolpyruvate carboxykinase (PPCK), EC 4.1.1.49
   ATP + Oxaloacetate -> ADP + CO2 + Phosphoenolpyruvate  (cytosol)
   Genes: WP_025079137.1